Pyrimidine biosynthesis in Ignisphaera aggregans DSM 17230

Genome GCA_000145985.1 (Crenarchaeota); 8 of 10 orthologous groups present.

- PyrB, Asparta (COG0540; Hte carbamoyltransferase, catalytic subunit): Igag_1400 (ADM28203.1, 311 aa)
- AllB, Dihydroorotase (COG0044; EC 3.5.2.3): Igag_1403 (ADM28206.1, 409 aa)
  (S)-dihydroorotate + H2O = N-carbamoyl-L-aspartate + H(+)
- PyrD, Dihydroorotate dehydrogenase (COG0167; EC 1.3.5.2): Igag_1404 (ADM28207.1, 301 aa)
  (S)-dihydroorotate + a quinone = orotate + a quinol
- PyrE, Orotate phosphoribosyltransferase (COG0461; EC 2.4.2.10): Igag_1399 (ADM28202.1, 195 aa)
  orotidine 5'-phosphate + diphosphate = orotate + 5-phospho-alpha-D-ribose 1-diphosphate
- PyrF, Orotidine-5'-phosphate decarboxylase (COG0284; EC 4.1.1.23): Igag_1398 (ADM28201.1, 228 aa)
  orotidine 5'-phosphate + H(+) = UMP + CO2
- Adk, Adenylate kinase (COG0563; EC 2.7.4.3): Igag_1515 (ADM28317.1, 215 aa)
  AMP + ATP = 2 ADP
- PyrH, Uridylate kinase (COG0528; EC 2.7.4.22): Igag_1363 (ADM28166.1, 226 aa)
  UMP + ATP = UDP + ADP
- PyrG, CTP synthase (UTP-ammonia lyase) (COG0504; EC 6.3.4.2): Igag_1476 (ADM28278.1, 532 aa)
  UTP + L-glutamine + ATP + H2O = CTP + L-glutamate + ADP + phosphate + 2 H(+)
Not found in this genome: PyrC (COG0418), Ndk (COG0105)
